Pyrimidine degradation in Salinivibrio kushneri AL184

Genome GCF_005280275.1 (Gammaproteobacteria); 5 of 7 orthologous groups present.

- PncA, Ureidoacrylate amidohydrolase (COG1335; EC 3.5.1.110): FCN78_RS12355 (WP_077459613.1, 214 aa)
- RidA, Enamine deaminase RidA (COG0251; EC 3.5.99.10): FCN78_RS11170 (WP_069361728.1, 130 aa)
- NfnB, Malonic semialdehyde reductase (COG0778; EC 1.1.1.298): FCN78_RS07385 (WP_077658704.1, 240 aa), FCN78_RS09220 (WP_069362019.1, 182 aa)
- RutF, NADH-flavin reductase (COG1853; EC 1.5.1.42): FCN78_RS11910 (WP_077457632.1, 213 aa)
- UraA, Xanthine/uracil permease (COG2233): FCN78_RS03860 (WP_077456927.1, 416 aa)
Not found in this genome: SsuD (COG2141), YdfG (COG4221)
